A KEGG organism pathway
Organism: Altererythrobacter epoxidivorans (Prokaryotes > Bacteria > Alphaproteobacteria > Altererythrobacter)
Derived from the reference map by orthology, which does not show that the pathway is active here.

Reactions:
- L-Asparagine => L-Aspartate. L-Asparagine + H2O <=> L-Aspartate + Ammonia (R00485, EC 3.5.1.1). Catalysed by L-asparaginase: AMC99_01793.
- 3-Cyano-L-alanine => gamma-Glutamyl-beta-cyanoalanine. 3-Cyano-L-alanine + L-Glutamate <=> gamma-Glutamyl-beta-cyanoalanine + H2O (R03970, EC 2.3.2.2). Catalysed by gamma-glutamyltranspeptidase / glutathione hydrolase: AMC99_02505.
- 3-Aminopropiononitrile => gamma-Glutamyl-beta-aminopropiononitrile. 3-Aminopropiononitrile + L-Glutamate <=> gamma-Glutamyl-beta-aminopropiononitrile + H2O (R03971, EC 2.3.2.2). Catalysed by gamma-glutamyltranspeptidase / glutathione hydrolase: AMC99_02505.
- Dhurrin => (S)-4-Hydroxymandelonitrile. Dhurrin + H2O <=> (S)-4-Hydroxymandelonitrile + beta-D-Glucose (R10035, EC 3.2.1.21). Catalysed by beta-glucosidase: AMC99_02452.
- Glycine <=> L-Serine. 5,10-Methylenetetrahydrofolate + Glycine + H2O <=> Tetrahydrofolate + L-Serine (R00945, EC 2.1.2.1). Catalysed by glycine hydroxymethyltransferase: AMC99_01073.
- Prunasin => Mandelonitrile. Prunasin + H2O <=> Mandelonitrile + D-Glucose (R02558, EC 3.2.1.21). Catalysed by beta-glucosidase: AMC99_02452.
- Amygdalin => Prunasin. Prunasin + D-Glucose <=> Amygdalin + H2O (R02985, EC 3.2.1.21). Catalysed by beta-glucosidase: AMC99_02452.
- Lotaustralin => (2R)-2-Hydroxy-2-methylbutanenitrile. Lotaustralin + H2O <=> (2R)-2-Hydroxy-2-methylbutanenitrile + beta-D-Glucose (R10039, EC 3.2.1.21). Catalysed by beta-glucosidase: AMC99_02452.
- Linamarin => Acetone cyanohydrin. Linamarin + H2O <=> Acetone cyanohydrin + beta-D-Glucose (R10040, EC 3.2.1.21). Catalysed by beta-glucosidase: AMC99_02452.

This pathway is Cyanoamino acid metabolism - Altererythrobacter epoxidivorans.
KEGG pathway aep00460
Class: Metabolism > Metabolism of other amino acids
